Organism: Neisseria dentiae. Proteins placed by automatic annotation (unreviewed entries).

Member: phosphatidylglycerol--prolipoprotein diacylglyceryl transferase (EC 2.5.1.145). Genes: lgt (BWD09_05840, A0A1X3DBH3)
  L-cysteinyl-[prolipoprotein] + a 1,2-diacyl-sn-glycero-3-phospho-(1'-sn-glycerol) = an S-1,2-diacyl-sn-glyceryl-L-cysteinyl-[prolipoprotein] + sn-glycerol 1-phosphate + H(+) [RHEA:56712]

Pathway: lipoprotein biosynthesis (diacylglyceryl transfer) (protein modification) in Neisseria dentiae.
